Organism: Buteo japonicus. Proteins placed by automatic annotation (unreviewed entries).

Other members. Genes: ENSBJAG00000013501.1 (A0A8C0BQD8), ENSBJAG00000014372.1 (A0A8C0BTQ6)

Pathway: sulfate assimilation (sulfur metabolism) in Buteo japonicus.
